Organism: Musa acuminata
Source: MapMan bin assignment (PLAZA 5.0)

Genes assigned to this bin (1):
- Ma01_g09620

MapMan bin: Cell cycle organisation > organelle division > plastid division > regulatory protein (GC1/SulA)
Identifier: 13.6.1.5
Parent bin: Cell cycle organisation > organelle division > plastid division
